Pathway: Pentose phosphate pathway - Methanolobus mangrovi
KEGG pathway mmav00030
Organism: Methanolobus mangrovi (Prokaryotes > Archaea > Methanobacteriota > Methanolobus)
Genes are placed on KEGG's reference pathway by orthology. The organism may not use every step.
Class: Metabolism > Carbohydrate metabolism

The pentose phosphate pathway is a process of glucose turnover that produces NADPH as reducing equivalents and pentoses as essential parts of nucleotides. There are two different phases in the pathway. One is irreversible oxidative phase in which glucose-6P is converted to ribulose-5P by oxidative decarboxylation, and NADPH is generated. The other is reversible non-oxidative phase in which phosphorylated sugars are interconverted to generate xylulose-5P, ribulose-5P, and ribose-5P. Phosphoribosyl pyrophosphate (PRPP) formed from ribose-5P is an activated compound used in the biosynthesis of histidine and purine/pyrimidine nucleotides. This pathway map also shows the Entner-Doudoroff pathway where 6-P-gluconate is dehydrated and then cleaved into pyruvate and glyceraldehyde-3P.

## Pentose phosphate pathway, archaea, fructose-6P => ribose-5P (module M00580, complete in this genome)
1) D-Fructose 6-phosphate <=> D-arabino-Hex-3-ulose 6-phosphate. D-arabino-Hex-3-ulose 6-phosphate <=> D-Fructose 6-phosphate (R05339, EC 5.3.1.27). Catalysed by 6-phospho-3-hexuloisomerase: hxlB (RE476_09730); 3-hexulose-6-phosphate synthase / 6-phospho-3-hexuloisomerase: hxlA (RE476_08465).
2) D-arabino-Hex-3-ulose 6-phosphate <=> D-Ribulose 5-phosphate. D-Ribulose 5-phosphate + Formaldehyde <=> D-arabino-Hex-3-ulose 6-phosphate (R05338, EC 4.1.2.43). Catalysed by bifunctional enzyme Fae/Hps: RE476_08650; 3-hexulose-6-phosphate synthase / 6-phospho-3-hexuloisomerase: hxlA.
3) D-Ribulose 5-phosphate <=> D-Ribose 5-phosphate. D-Ribose 5-phosphate <=> D-Ribulose 5-phosphate (R01056, EC 5.3.1.6). Catalysed by ribose 5-phosphate isomerase A: rpiA (RE476_03035).

## Further reactions
D-Fructose 6-phosphate <=> alpha-D-Glucose 6-phosphate. alpha-D-Glucose 6-phosphate <=> D-Fructose 6-phosphate (R13199, EC 5.3.1.9). Catalysed by glucose-6-phosphate isomerase, archaeal: RE476_11810.
alpha-D-Glucose 6-phosphate <=> beta-D-Glucose 6-phosphate (R02739, EC 5.3.1.9). Catalysed by glucose-6-phosphate isomerase, archaeal: RE476_11810.
D-Fructose 1,6-bisphosphate <=> D-Glyceraldehyde 3-phosphate. D-Fructose 1,6-bisphosphate <=> Glycerone phosphate + D-Glyceraldehyde 3-phosphate (R01068, EC 4.1.2.13). Catalysed by fructose-bisphosphate aldolase / 6-deoxy-5-ketofructose 1-phosphate synthase: RE476_07655; fructose-bisphosphate aldolase / 2-amino-3,7-dideoxy-D-threo-hept-6-ulosonate synthase: RE476_08610, RE476_08705.
D-Ribose 5-phosphate <=> 5-Phospho-alpha-D-ribose 1-diphosphate. ATP + D-Ribose 5-phosphate <=> AMP + 5-Phospho-alpha-D-ribose 1-diphosphate (R01049, EC 2.7.6.1). Catalysed by ribose-phosphate pyrophosphokinase: RE476_09785.
D-Glyceraldehyde => D-Glycerate. D-Glyceraldehyde + H2O + Oxidized ferredoxin <=> D-Glycerate + H+ + Reduced ferredoxin (R08571, EC 1.2.7.5). Catalysed by aldehyde:ferredoxin oxidoreductase: RE476_09445.
D-Fructose 1,6-bisphosphate => D-Fructose 6-phosphate. D-Fructose 1,6-bisphosphate + H2O <=> D-Fructose 6-phosphate + Orthophosphate (R00762, EC 3.1.3.11). Catalysed by fructose-1,6-bisphosphatase II: glpX (RE476_07585).
D-Fructose 6-phosphate => D-Fructose 1,6-bisphosphate. ADP + D-Fructose 6-phosphate <=> AMP + D-Fructose 1,6-bisphosphate (R05805, EC 2.7.1.146). Catalysed by ADP-dependent phosphofructokinase/glucokinase: RE476_07455, pfkC (RE476_07460).
alpha-D-Glucose 6-phosphate <=> beta-D-Fructose 6-phosphate (R02740, EC 5.3.1.9). Catalysed by glucose-6-phosphate isomerase, archaeal: RE476_11810.
D-Glycerate => 2-Phospho-D-glycerate. D-Glycerate + ATP <=> 2-Phospho-D-glycerate + ADP (R08572, EC 2.7.1.165). Catalysed by glycerate 2-kinase: RE476_06965.
alpha-D-Ribose 1-phosphate <=> D-Ribose 5-phosphate (R01057, EC 5.4.2.2). Catalysed by phosphomannomutase / phosphoglucomutase: glmM (RE476_12570).
D-Ribose 1,5-bisphosphate <=> D-Ribulose 1,5-bisphosphate (R10555, EC 5.3.1.29). Catalysed by ribose 1,5-bisphosphate isomerase: RE476_09600.

## Modules complete in this genome
PRPP biosynthesis, ribose-5P => PRPP (M00005)
Pentose phosphate pathway, archaea, fructose-6P => ribose-5P (M00580)
Pentose bisphosphate pathway (nucleoside degradation), archaea, nucleoside/NMP => 3-PGA/glycerone phosphate (M00968)
